A KEGG organism pathway
Organism: Streptomyces graminofaciens (Prokaryotes > Bacteria > Actinomycetota > Streptomyces)
The steps and any description are KEGG's general ones. This genome's genes are matched to them by orthology.

[Reactions]
  D-Glucose 1-phosphate => dTDP-glucose. dTTP + D-Glucose 1-phosphate <=> Diphosphate + dTDP-glucose (R02328, EC 2.7.7.24). Catalysed by glucose-1-phosphate thymidylyltransferase: SGFS_016270.
  dTDP-glucose => dTDP-4-oxo-6-deoxy-D-glucose. dTDP-glucose <=> dTDP-4-oxo-6-deoxy-D-glucose + H2O (R06513, EC 4.2.1.46). Catalysed by dTDP-glucose 4,6-dehydratase: SGFS_016260, SGFS_082650.

This pathway is Acarbose and validamycin biosynthesis - Streptomyces graminofaciens.
KEGG pathway sgrf00525
Class: Metabolism > Biosynthesis of other secondary metabolites
